Glutamate biosynthesis I

Organism: Helianthus annuus
Source: Plant Reactome R-HAN-1119596; GO: L-glutamate biosynthetic process (GO:0097054)

Inferred computationally, by protein orthology, from the curated rice pathway; names of forms and residue numbers follow that pathway's proteins.

Parent pathway: Amino acid biosynthesis

Steps:

(1) glutamate synthase (NADPH)
Inputs: L-Gln + 2OG + NADPH + H+
Outputs: 2 L-Glu + NADP+
Takes place in: plastid stroma
Catalyst: glutamate synthase (NADPH) [cytosol], glutamate synthase (NADPH) activity (EC 1.4.1.13)
Where:
  L-Gln = L-glutamine zwitterion
  2OG = 2-oxoglutarate(2-)
  L-Glu = L-glutamate(1-)
  glutamate synthase (NADPH) = any of Homologues of hydroxyacid oxidase 1 (LOC_OS07G42440.1), Homologues of hydroxyacid oxidase 1 (LOC_OS03G57220.1)
  Homologues of hydroxyacid oxidase 1 (LOC_OS07G42440.1) = any of LOC110894168, LOC110886433, LOC110886432
  Homologues of hydroxyacid oxidase 1 (LOC_OS03G57220.1) = any of LOC110878548, LOC110897523, LOC110895281

Members (6): LOC110878548, LOC110886432, LOC110886433, LOC110894168, LOC110895281, LOC110897523